C4 photosynthetic carbon assimilation cycle, NAD-ME type in Fistulifera solaris
Subsystem of phaeogem Fistulifera solaris, a genome-scale metabolic model of Fistulifera solaris. It holds 9 reactions and 39 genes.

1. malate dehydrogenase (1.1.1.39-RXN)
   (S)-malate + NAD+ => NADH + pyruvate + CO2  (cytosol)
   Genes: (FisN_4Lh029 and FisN_4Hh029) or (FisN_9Hu360 and FisN_9Lh362)

2. alanine transaminase (ALANINE-AMINOTRANSFERASE-RXN)
   2-oxoglutarate + L-alanine <=> L-glutamate + pyruvate  (cytosol)
   Genes: FisN_3Hh087 and FisN_3Lh087

3. aspartate aminotransferase, mitochondrial (ASPAMINOTRANS-RXN)
   L-aspartate + 2-oxoglutarate <=> oxaloacetate + L-glutamate  (cytosol)
   Genes: (FisN_25Hu214 and FisN_23Hh166 and FisN_23Lh166) or (FisN_24Hh010 and FisN_24Lh010) or (FisN_21Hh146 and FisN_21Lh146) or (FisN_13Lh101 and FisN_13Hh101) or (FisN_22Hh121 and FisN_22Lh121) or (FisN_33Hh038 and FisN_33Lh038)

4. aspartate aminotransferase, mitochondrial (RXN-13697)
   2-oxoglutarate + L-aspartate <=> oxaloacetate + L-glutamate  (cytosol)
   Genes: (FisN_22Hh121 and FisN_22Lh121) or (FisN_24Hh010 and FisN_24Lh010) or (FisN_21Hh146 and FisN_21Lh146) or (FisN_33Hh038 and FisN_33Lh038) or (FisN_23Hh166) or (FisN_23Lh166)

5. alanine transaminase (RXN-13698)
   2-oxoglutarate + L-alanine <=> L-glutamate + pyruvate  (cytosol)
   Genes: FisN_3Hh087 and FisN_3Lh087

6. pyruvate, orthophosphate dikinase (PYRUVATEORTHOPHOSPHATE-DIKINASE-RXN)
   pyruvate + phosphate + ATP <=> H+ + phosphoenolpyruvate + AMP + diphosphate  (cytosol)
   Genes: FisN_17Hh274 and FisN_17Lh274

7. phosphoenolpyruvate carboxylase (PEPCARBOX-RXN)
   phosphoenolpyruvate + hydrogencarbonate => phosphate + oxaloacetate  (cytosol)
   Genes: (FisN_16Hh035 and FisN_14Hh009 and FisN_16Lh035 and FisN_14Lh009) or (FisN_14Lh329 and FisN_14Hh329)

8. malate dehydrogenase (MALATE-DEH-RXN)
   (S)-malate + NAD+ <=> oxaloacetate + NADH + H+  (cytosol)
   Genes: (FisN_17Hh116 and FisN_17Lh116) or (FisN_17Hh106 and FisN_17Lh106)

9. carbonic anhydrase (RXN0-5224)
   hydrogencarbonate + H+ <=> CO2 + H2O  (cytosol)
   Genes: (FisN_6Lh083 and FisN_6Hh083) or (FisN_24Lh156 and FisN_24Hh156) or (FisN_1Lh037 and FisN_1Hh037) or (FisN_10Hh027 and FisN_10Lh027)

Genes: FisN_4Lh029, FisN_4Hh029, FisN_9Hu360, FisN_9Lh362, FisN_3Hh087, FisN_3Lh087, FisN_25Hu214, FisN_23Hh166, FisN_23Lh166, FisN_24Hh010, FisN_24Lh010, FisN_21Hh146, FisN_21Lh146, FisN_13Lh101, FisN_13Hh101, FisN_22Hh121, FisN_22Lh121, FisN_33Hh038, FisN_33Lh038, FisN_17Hh116, FisN_17Lh116, FisN_17Hh106, FisN_17Lh106, FisN_16Hh035, FisN_14Hh009, FisN_16Lh035, FisN_14Lh009, FisN_14Lh329, FisN_14Hh329, FisN_17Hh274, FisN_17Lh274, FisN_6Lh083, FisN_6Hh083, FisN_24Lh156, FisN_24Hh156, FisN_1Lh037, FisN_1Hh037, FisN_10Hh027, FisN_10Lh027